Organism: Jannaschia aquimarina. Proteins placed by automatic annotation (unreviewed entries).

Sub-pathway: isopentenyl diphosphate from 1-deoxy-D-xylulose 5-phosphate
Step 1 of 6: 1-deoxy-D-xylulose-5-phosphate reductoisomerase (EC 1.1.1.267). Genes: dxr (jaqu_22670, A0A0D1CMH9)
  2-C-methyl-D-erythritol 4-phosphate + NADP(+) = 1-deoxy-D-xylulose 5-phosphate + NADPH + H(+) [RHEA:13717]
Step 2 of 6: 2-C-methyl-D-erythritol 4-phosphate cytidylyltransferase (EC 2.7.7.60). Genes: ispD (jaqu_06320, A0A0D1EIJ4)
  2-C-methyl-D-erythritol 4-phosphate + CTP + H(+) = 4-CDP-2-C-methyl-D-erythritol + diphosphate [RHEA:13429]
Step 3 of 6: 4-(cytidine 5'-diphospho)-2-C-methyl-D-erythritol kinase (EC 2.7.1.148). Genes: ispE (jaqu_16090, A0A0D1CPF4)
  4-CDP-2-C-methyl-D-erythritol + ATP = 4-CDP-2-C-methyl-D-erythritol 2-phosphate + ADP + H(+) [RHEA:18437]
Step 4 of 6: 2-C-methyl-D-erythritol 2,4-cyclodiphosphate synthase (EC 4.6.1.12). Genes: ispF (jaqu_00520, A0A0D1EKS1)
  4-CDP-2-C-methyl-D-erythritol 2-phosphate = 2-C-methyl-D-erythritol 2,4-cyclic diphosphate + CMP [RHEA:23864]
Step 5 of 6: (E)-4-hydroxy-3-methylbut-2-enyl-diphosphate synthase (flavodoxin) (EC 1.17.7.3). Genes: ispG (jaqu_36450, A0A0D1D3L7)
  (2E)-4-hydroxy-3-methylbut-2-enyl diphosphate + oxidized [flavodoxin] + H2O + 2 H(+) = 2-C-methyl-D-erythritol 2,4-cyclic diphosphate + reduced [flavodoxin] [RHEA:43604]
Step 6 of 6: 4-hydroxy-3-methylbut-2-enyl diphosphate reductase (EC 1.17.7.4). Genes: ispH (jaqu_40740, A0A0D1EEG4)
  dimethylallyl diphosphate + 2 oxidized [2Fe-2S]-[ferredoxin] + H2O = (2E)-4-hydroxy-3-methylbut-2-enyl diphosphate + 2 reduced [2Fe-2S]-[ferredoxin] + 2 H(+) [RHEA:24825]
  isopentenyl diphosphate + 2 oxidized [2Fe-2S]-[ferredoxin] + H2O = (2E)-4-hydroxy-3-methylbut-2-enyl diphosphate + 2 reduced [2Fe-2S]-[ferredoxin] + 2 H(+) [RHEA:24488]

Pathway: isopentenyl diphosphate biosynthesis via DXP pathway (isoprenoid biosynthesis) in Jannaschia aquimarina.
